MapMan bin: RNA biosynthesis > organelle machinery > RNA polymerase activities > plastid-encoded RNA polymerase (PEP) complex > essential co-factor components > component PAP3/TAC10
Species: Cardamine hirsuta
Database: MapMan bin assignment (PLAZA 5.0)
Identifier: 15.6.1.2.2.3
Parent bin: RNA biosynthesis > organelle machinery > RNA polymerase activities > plastid-encoded RNA polymerase (PEP) complex > essential co-factor components

Genes assigned to this bin (1):
- CARHR157250
